diacylglycerol and triacylglycerol biosynthesis

Organism: Micromonas pusilla CCMP1545
Source: MpusillaCyc enzyme list, placed on PMN pathways by enzyme name (computationally predicted pathway/genome database)

Reactions in order:
1. an acyl-CoA + sn-glycerol 3-phosphate => a 2-lysophosphatidate + coenzyme A (EC 2.3.1.15; RXN-1381)
   enzyme: acyl-CoA:sn-glycerol-3-phosphate 1-O-acyltransferase, encoded by MICPUC2.GENEWISE1PLUS.C_160166, E_GW1.8.756.1
2. an acyl-CoA + a 2-lysophosphatidate => a phosphatidate + coenzyme A (EC 2.3.1.51; RXN-1623)
   enzyme: acyl-CoA:1-acyl-sn-glycerol-3-phosphate 2-O-acyltransferase, encoded by E_GW1.4.1316.1, MICPUC2.EUGENE.0000130349, MICPUC2.EUGENE.0000050176, GM1.6041_G, MICPUC2.EUGENE.0000150107
3. H2O + a phosphatidate => phosphate + a 1,2-diacyl-sn-glycerol (EC 3.1.3.4; PHOSPHATIDATE-PHOSPHATASE-RXN)
   enzyme: phosphatidate phosphatase, encoded by PM.2_54, GENEWISE1PLUS.C_1_T30274, MICPUC2.EUGENE.0000040778, E_GW1.12.507.1
   follows step 4
4. CTP + a 1,2-diacyl-sn-glycerol => CDP + a phosphatidate + H+ (EC 2.7.1.174; RXN-12959)
   no enzyme is linked to this step in the database
5. 2 1,2-diacyl-sn-glycerol <=> a triacyl-sn-glycerol + a 2-acylglycerol (EC 2.3.1; RXN-12383)
   no enzyme is linked to this step in the database
   follows step 3
6. a phosphatidylcholine + a 1,2-diacyl-sn-glycerol => a triacyl-sn-glycerol + a 2-lysophosphatidylcholine (EC 2.3.1.158; RXN-1641)
   enzyme: Phospholipid:diacylglycerol acyltransferase, encoded by MICPUC2.EUGENE.0000060413
   follows step 3
7. a 1,2-diacyl-sn-glycerol + an acyl-CoA => a triacyl-sn-glycerol + coenzyme A (EC 2.3.1.20; DIACYLGLYCEROL-O-ACYLTRANSFERASE-RXN)
   enzyme: acyl-CoA:diacylglycerol acyltransferase, encoded by MICPUC2.EUGENE.0000050594, GM1.4153_G, MICPUC2.E_GW1.5.72.1, MICPUC2.EUGENE.0000090172, E_GW1.9.514.1, PG.C_30313
   follows step 3

Genes (18): MICPUC2.GENEWISE1PLUS.C_160166, E_GW1.8.756.1, E_GW1.4.1316.1, MICPUC2.EUGENE.0000130349, MICPUC2.EUGENE.0000050176, GM1.6041_G, MICPUC2.EUGENE.0000150107, PM.2_54, GENEWISE1PLUS.C_1_T30274, MICPUC2.EUGENE.0000040778, E_GW1.12.507.1, MICPUC2.EUGENE.0000060413, MICPUC2.EUGENE.0000050594, GM1.4153_G, MICPUC2.E_GW1.5.72.1, MICPUC2.EUGENE.0000090172, E_GW1.9.514.1, PG.C_30313

Identifier: TRIGLSYN-PWY
Synonyms: triglyceride biosynthesis; Kennedy pathway; TAG biosynthesis
Pathway class: Fatty Acid and Lipid Biosynthesis
Linked pathways: a triacyl-sn-glycerol -> triacylglycerol degradation
Evidence in the reference record: experimental
References: PMID 22910056, 16135509, 2542283, 19150427

Summary (from the reference record of this pathway):
Triacylglycerol (TAG) is the major lipid reserve in plants and animals. The assembly of TAG occurs in the endoplasmic reticulum (ER). Four consecutive reactions are catalyzed by ER membrane bound enzymes. The two intermediates, phosphatidate and 1,2-diacylglycerol, are also substrates for the synthesis of membrane lipids glycosylglycerides and phosphoglycerides. Thus, the last step in the pathway, catalyzed by diacylglycerol acyltransferase, is the only dedicated step in triacylglycerol synthesis. The traditional Kennedy pathway does not include the reaction (EC 2.3.1.158, phospholipid:diacylglycerol acyltransferase, PDAT) where phospholipid is utilized as the acyl donor in TAG formation. The role of the PDAT route in TAG biosynthesis was clearly shown in yeast[PMID 10829075]. PDAT activity in plants was demonstrated in a few oil seed plants including caster bean[PMID 10829075]. The caster bean seeds have a high content of ricinoleat in the seed oil. Ricinoleat and other unusual fatty acids are modified from acyl groups linked to phospholipids, and transferred to TAG afterwards. PDAT was proposed playing an important role in the last step. However, the contribution of PDAT to TAG biosynthesis in other plants is not clear. Overexpressing or knockout of the Arabidopsis PDAT had no effect on TAG biosynthesis[PMID 15247387, 15907694]. The constitution of different species of saturated and unsaturated fatty acids at the sn-1, sn-2, and sn-3 positions of the glycerol backbone varies among different plants, and is determined by substrate specificities of the three acyltransferases involved in this pathway. The composition of distinct fatty acids in TAG determines the quality and property of lipids of different plants, and also contributes to cold temperature sensitivity of different plants.
